MapMan bin: Chromatin organisation > nucleosome remodeling > SWI/SNF chromatin remodeling complexes > core modules > component SWP73
Species: Vanilla planifolia
Database: MapMan bin assignment (PLAZA 5.0)
Identifier: 12.4.1.1.3
Parent bin: Chromatin organisation > nucleosome remodeling > SWI/SNF chromatin remodeling complexes > core modules

Genes assigned to this bin (1):
- HPP92_023196
